# Lipopolysaccharide biosynthesis - Acaryochloris sp. 'Moss Beach'
KEGG pathway acam00540
Organism: Acaryochloris sp. 'Moss Beach' (Prokaryotes > Bacteria > Cyanobacteriota > Acaryochloris)
The steps and any description are KEGG's general ones. This genome's genes are matched to them by orthology.
Class: Metabolism > Glycan biosynthesis and metabolism

[Reactions]
  UDP-3-O-(3-hydroxytetradecanoyl)-N-acetylglucosamine => UDP-3-O-(3-hydroxytetradecanoyl)-D-glucosamine. UDP-3-O-(3-hydroxytetradecanoyl)-N-acetylglucosamine + H2O <=> UDP-3-O-(3-hydroxytetradecanoyl)-D-glucosamine + Acetate (R04587, EC 3.5.1.108). Catalysed by UDP-3-O-[3-hydroxymyristoyl] N-acetylglucosamine deacetylase: HRE53_23260.
  UDP-3-O-(3-hydroxytetradecanoyl)-D-glucosamine => UDP-2,3-bis(3-hydroxytetradecanoyl)glucosamine. UDP-3-O-(3-hydroxytetradecanoyl)-D-glucosamine + (3R)-3-Hydroxytetradecanoyl-[acyl-carrier protein] <=> UDP-2,3-bis(3-hydroxytetradecanoyl)glucosamine + Acyl-carrier protein (R04550, EC 2.3.1.191). Catalysed by UDP-3-O-[3-hydroxymyristoyl] glucosamine N-acyltransferase: lpxD (HRE53_04910).
  3-Deoxy-D-manno-octulosonate 8-phosphate => 3-Deoxy-D-manno-octulosonate. 3-Deoxy-D-manno-octulosonate 8-phosphate + H2O <=> 3-Deoxy-D-manno-octulosonate + Orthophosphate (R03350, EC 3.1.3.45). Catalysed by 3-deoxy-D-manno-octulosonate 8-phosphate phosphatase (KDO 8-P phosphatase): HRE53_08660.
  3-Deoxy-D-manno-octulosonate => CMP-3-deoxy-D-manno-octulosonate. CTP + 3-Deoxy-D-manno-octulosonate <=> Diphosphate + CMP-3-deoxy-D-manno-octulosonate (R03351, EC 2.7.7.38). Catalysed by 3-deoxy-manno-octulosonate cytidylyltransferase (CMP-KDO synthetase): kdsB (HRE53_08650).
  D-glycero-alpha-D-manno-Heptose 7-phosphate => D-glycero-alpha-D-manno-Heptose 1,7-bisphosphate. D-glycero-alpha-D-manno-Heptose 7-phosphate + ATP <=> D-glycero-alpha-D-manno-Heptose 1,7-bisphosphate + ADP (R09770, EC 2.7.1.168). Catalysed by D-glycero-alpha-D-manno-heptose-7-phosphate kinase: HRE53_32790.
  D-Arabinose 5-phosphate <=> D-Ribulose 5-phosphate (R01530, EC 5.3.1.13). Catalysed by arabinose-5-phosphate isomerase: HRE53_08645.
